Peptidoglycan recycling in Methyloligella halotolerans

Class: Cell wall biogenesis. Proteins placed by automatic annotation (unreviewed entries).

Member: anhydro-N-acetylmuramic acid kinase (EC 2.7.1.170). Genes: anmK (A7A08_00657, A0A1E2S2S8)
  1,6-anhydro-N-acetyl-beta-muramate + ATP + H2O = N-acetyl-D-muramate 6-phosphate + ADP + H(+) [RHEA:24952]
